A KEGG organism pathway
Organism: Congregibacter brevis (Prokaryotes > Bacteria > other Gammaproteobacteria > Congregibacter)
Genes are placed on KEGG's reference pathway by orthology. The organism may not use every step.
Only part of this genome's gene assignments is listed here.

Reactions
  L-Methionine => S-Adenosyl-L-methionine. Orthophosphate + Diphosphate + S-Adenosyl-L-methionine <=> ATP + L-Methionine + H2O (R00177, EC 2.5.1.6). Catalysed by S-adenosylmethionine synthetase: metK (R0137_02900).
  cis-beta-D-Glucosyl-2-hydroxycinnamate => cis-2-Hydroxycinnamate. cis-beta-D-Glucosyl-2-hydroxycinnamate + H2O <=> cis-2-Hydroxycinnamate + D-Glucose (R04998, EC 3.2.1.21). Catalysed by beta-glucosidase: R0137_03835.
  3-Dehydroshikimate => 3,5-Dehydroshikimate. 3-Dehydroshikimate + NADP+ <=> 3,5-Dehydroshikimate + NADPH + H+ (R12885, EC 1.1.1.25). Catalysed by shikimate dehydrogenase: aroE (R0137_02335).

Name of this pathway: Biosynthesis of various plant secondary metabolites - Congregibacter brevis
KEGG pathway cbrv00999
Class: Metabolism > Biosynthesis of other secondary metabolites
